A KEGG organism pathway
Organism: Diaphorina citri (Asian citrus psyllid) (Eukaryotes > Animals > Insects > other Insecta)
Projected from a reference pathway through KEGG orthologs, so not all of it need apply to this organism.

Reactions:
  5'-Deoxy-5-fluorocytidine => Doxifluridine (JP19/INN). 5'-Deoxy-5-fluorocytidine + H2O <=> 5'-Deoxy-5-fluorouridine + Ammonia (R08221, EC 3.5.4.5). Catalysed by cytidine deaminase: 103505605.
  Doxifluridine (JP19/INN) => Fluorouracil (JP19/USP/INN). 5'-Deoxy-5-fluorouridine + Orthophosphate <=> 5-FU + 5-Deoxyribose-1-phosphate (R08222, EC 2.4.2.4). Catalysed by thymidine phosphorylase: 103506572, 103514877.
  Fluorouracil (JP19/USP/INN) => 5,6-Dihydro-5-fluorouracil. 5-FU + NADPH + H+ <=> 5,6-Dihydro-5-fluorouracil + NADP+ (R08226, EC 1.3.1.2). Catalysed by dihydropyrimidine dehydrogenase (NADP+): su(r) (103509433).
  5,6-Dihydro-5-fluorouracil => alpha-Fluoro-beta-ureidopropionic acid. 5,6-Dihydro-5-fluorouracil + H2O <=> alpha-Fluoro-beta-ureidopropionic acid (R08227, EC 3.5.2.2). Catalysed by dihydropyrimidinase: 103508898, 103509550.
  alpha-Fluoro-beta-ureidopropionic acid => alpha-Fluoro-beta-alanine. alpha-Fluoro-beta-ureidopropionic acid + H2O <=> alpha-Fluoro-beta-alanine + CO2 + Ammonia (R08228, EC 3.5.1.6). Catalysed by beta-ureidopropionase: 103505681.
  Fluorouracil (JP19/USP/INN) <=> 5-Fluorouridine. 5-FU + alpha-D-Ribose 1-phosphate <=> 5-Fluorouridine + Orthophosphate (R08229, EC 2.4.2.3). Catalysed by uridine phosphorylase: 103517679.
  5-Fluorouridine => 5-Fluorouridine monophosphate. 5-Fluorouridine + ATP <=> 5-Fluorouridine monophosphate + ADP (R08232, EC 2.7.1.48). Catalysed by uridine kinase: 103510044.
  5-Fluorouridine monophosphate => 5-Fluorouridine diphosphate. ATP + 5-Fluorouridine monophosphate <=> ADP + 5-Fluorouridine diphosphate (R11891, EC 2.7.4.14). Catalysed by UMP-CMP kinase: 103524432.
  5-Fluorouridine diphosphate => 5-Fluorodeoxyuridine diphosphate. 5-Fluorodeoxyuridine diphosphate + Thioredoxin disulfide + H2O <=> 5-Fluorouridine diphosphate + Thioredoxin (R11893, EC 1.17.4.1). Catalysed by ribonucleoside-diphosphate reductase subunit M1: 103516780.
  5-Fluorodeoxyuridine diphosphate => 5-Fluorodeoxyuridine triphosphate. ATP + 5-Fluorodeoxyuridine diphosphate <=> ADP + 5-Fluorodeoxyuridine triphosphate (R11895, EC 2.7.4.6). Catalysed by nucleoside-diphosphate kinase: 103508027, 103513833, nmdyn-D7 (103516025), 103516322, 103518886, 103518969.
  5-Fluorodeoxyuridine triphosphate => 5-Fluorodeoxyuridine monophosphate. 5-Fluorodeoxyuridine triphosphate + H2O <=> 5-Fluorodeoxyuridine monophosphate + Diphosphate (R11896, EC 3.6.1.23). Catalysed by dUTP diphosphatase: dUTPase (103516550).
  5-Fluorodeoxyuridine monophosphate => 5-Fluorodeoxyuridine diphosphate. ATP + 5-Fluorodeoxyuridine monophosphate <=> ADP + 5-Fluorodeoxyuridine diphosphate (R11892, EC 2.7.4.14). Catalysed by UMP-CMP kinase: 103524432.
  5-Fluorouridine diphosphate => 5-Fluorouridine triphosphate. ATP + 5-Fluorouridine diphosphate <=> ADP + 5-Fluorouridine triphosphate (R11894, EC 2.7.4.6). Catalysed by nucleoside-diphosphate kinase: 103508027, 103513833, nmdyn-D7, 103516322, 103518886, 103518969.
  Fluorouracil (JP19/USP/INN) <=> Floxuridine (USP/INN). 5-FU + 2-Deoxy-D-ribose 1-phosphate <=> 5-Fluorodeoxyuridine + Orthophosphate (R08230, EC 2.4.2.4). Catalysed by thymidine phosphorylase: 103506572, 103514877.
  Floxuridine (USP/INN) => 5-Fluorodeoxyuridine monophosphate. 5-Fluorodeoxyuridine + ATP <=> 5-Fluorodeoxyuridine monophosphate + ADP (R08233, EC 2.7.1.21). Catalysed by thymidine kinase: 103509129, 103512546.
  Fluorouracil (JP19/USP/INN) => 5-Fluorouridine monophosphate. 5-FU + 5-Phospho-alpha-D-ribose 1-diphosphate <=> 5-Fluorouridine monophosphate + Diphosphate (R08231, EC 2.4.2.10). Catalysed by uridine monophosphate synthetase: r-l (103516457).
  Mercaptopurine (INN) => 6-Thiourate. 6-Mercaptopurine + 2 H2O + 2 Oxygen <=> 6-Thiourate + 2 Hydrogen peroxide (R08235, EC 1.17.3.2). Catalysed by xanthine dehydrogenase/oxidase: 103505953, ry (103506383), 103506446.
  6-Thioinosine-5'-monophosphate => 6-Thioxanthine 5'-monophosphate. 6-Thioinosine-5'-monophosphate + NAD+ + H2O <=> 6-Thioxanthine 5'-monophosphate + NADH + H+ (R08240, EC 1.1.1.205). Catalysed by IMP dehydrogenase: ras (103508286).
  6-Thioxanthine 5'-monophosphate => 6-Thioguanosine monophosphate. 6-Thioxanthine 5'-monophosphate + ATP + L-Glutamine + H2O <=> 6-Thioguanosine monophosphate + AMP + Diphosphate + L-Glutamate (R08244, EC 6.3.5.2). Catalysed by GMP synthase (glutamine-hydrolysing): bur (103524245).
  6-Mercaptopurine ribonucleoside triphosphate => 6-Thioinosine-5'-monophosphate. 6-Mercaptopurine ribonucleoside triphosphate + H2O <=> 6-Thioinosine-5'-monophosphate + Diphosphate (R08243, EC 3.6.1.66). Catalysed by XTP/dITP diphosphohydrolase: 103524194, 103524196.
  Hepatotoxins => R-S-Glutathione. Hepatotoxins + Glutathione <=> R-S-Glutathione (R11905, EC 2.5.1.18). Catalysed by glutathione S-transferase: 103505568, 103510182, 103512787, 103512792, 103512823, 103512934, 103516914, 103519249, 103519641, 108252821.
  SN-38 => SN38 glucuronide. SN-38 + UDP-glucuronate <=> SN38 glucuronide + UDP (R08259, EC 2.4.1.17). Catalysed by glucuronosyltransferase: 103505006, 103506546, 103507578, 103508266, 103509448, 103510073, 103510077, 103514349, 103521101, 108252374, 103520733.
  SN38 glucuronide => SN-38. SN38 glucuronide + H2O <=> SN-38 + D-Glucuronate (R08260, EC 3.2.1.31). Catalysed by beta-glucuronidase: 103513703, 103515620, 103524934.

Compounds on the reference map, across all species:
NAD+; NADP+; R-S-Glutathione; 6-Mercaptopurine; 5-Fluorodeoxyuridine monophosphate; 6-Thioinosine-5'-monophosphate; Hydrazine; Fluoroacetate; Azathioprine; Isoniazid; Isonicotinic acid; Acetylhydrazine; N-Acetylisoniazid; Thioguanine; 5-FU; SN-38; SN38 glucuronide; 5-Fluorodeoxyuridine; Capecitabine; Tegafur; 5'-Deoxy-5-fluorouridine; Carmofur; APC; NPC; 6-Thiourate; 6-Methylmercaptopurine; 6-Methylthiopurine 5'-monophosphate ribonucleotide; 6-Mercaptopurine ribonucleoside 5'-diphosphate; 6-Mercaptopurine ribonucleoside triphosphate; 6-Thioxanthine 5'-monophosphate; 6-Thioguanosine monophosphate; 6-Methylthioguanosine monophosphate; 1-Methyl-4-nitroimidazole; N,N'-Diacetylhydrazine; Isonicotinylglycine; Isoniazid pyruvate; Isoniazid alpha-ketoglutaric acid; 5,6-Dihydro-5-fluorouracil; alpha-Fluoro-beta-ureidopropionic acid; alpha-Fluoro-beta-alanine; 5-Fluorouridine; 5-Fluorouridine monophosphate; 5'-Deoxy-5-fluorocytidine; Irinotecan; 5-Fluorouridine diphosphate; 5-Fluorouridine triphosphate; 5-Fluorodeoxyuridine diphosphate; 5-Fluorodeoxyuridine triphosphate; Isonicotinoyl radical; Hepatotoxins; Isonicotinoyl-NAD adduct; Isonicotinoyl-NADP adduct

This pathway is Drug metabolism - other enzymes - Diaphorina citri (Asian citrus psyllid).
KEGG pathway dci00983
Class: Metabolism > Xenobiotics biodegradation and metabolism
